STAMBP
Organism: Homo sapiens
Modification: phosphorylation
Evidence: text mining, prediction, high-throughput screens or automatic expansion of pathway diagrams; not curated as such by hand; the effect may be indirect
Protein name: STAM-binding protein

Proteins and sites reported downstream:
GSK3B: Ser9 [Sparser; PMID 29399291]
TBC1D1: Ser237 [Sparser; PMID 27467141]; Thr596 [Sparser; PMID 27467141]